Peroxisomal fatty acid beta-oxidation in Monilinia fructicola

Class: Lipid metabolism. Proteins placed by automatic annotation (unreviewed entries).

Member: acyl-CoA oxidase (EC 1.3.3.6). Genes: EYC84_010763 (A0A5M9J688)
  a 2,3-saturated acyl-CoA + O2 = a (2E)-enoyl-CoA + H2O2 [RHEA:38959]
